A KEGG organism pathway
Organism: Crocosphaera subtropica (Prokaryotes > Bacteria > Cyanobacteriota > Crocosphaera)
Projected from a reference pathway through KEGG orthologs, so not all of it need apply to this organism.

## Reaction sequence 1 (genes listed for only part of it)
Step 1: D-Ribulose 1,5-bisphosphate => 2-Phosphoglycolate + 3-Phospho-D-glycerate. D-Ribulose 1,5-bisphosphate + Oxygen <=> 3-Phospho-D-glycerate + 2-Phosphoglycolate (R03140, EC 4.1.1.39). Catalysed by ribulose-bisphosphate carboxylase large chain: rbcL (cce_3166); ribulose-bisphosphate carboxylase small chain: rbcS (cce_3164).
Step 2: 2-Phosphoglycolate => Glycolate. 2-Phosphoglycolate + H2O <=> Glycolate + Orthophosphate (R01334, EC 3.1.3.18). Catalysed by phosphoglycolate phosphatase: cce_0753, cce_1821.
Step 3: Glycolate + Oxygen <=> Glyoxylate + Hydrogen peroxide (R00475, EC 1.1.3.15). Catalysed by glycolate dehydrogenase FAD-linked subunit: glcD (cce_0061); glycolate dehydrogenase FAD-binding subunit: glcE (cce_3707); glycolate dehydrogenase iron-sulfur subunit: glcF (cce_3708).
Step 4: Hydrogen peroxide => Oxygen. Reaction R00009. No gene is listed for this step.
Step 5: From the product of step 3: Glyoxylate + L-Glutamate => 2-Oxoglutarate + Glycine. Glycine + 2-Oxoglutarate <=> Glyoxylate + L-Glutamate (R00372, EC 2.6.1.44). Catalysed by alanine-glyoxylate transaminase / serine-glyoxylate transaminase / serine-pyruvate transaminase: cce_2871.
- Alternative to step 5: Glyoxylate => Glycine. L-Alanine + Glyoxylate <=> Pyruvate + Glycine (R00369, EC 2.6.1.44). Catalysed by alanine-glyoxylate transaminase / serine-glyoxylate transaminase / serine-pyruvate transaminase: cce_2871.
Step 6: Glycine => L-Serine. 5,10-Methylenetetrahydrofolate + Glycine + H2O <=> Tetrahydrofolate + L-Serine (R00945, EC 2.1.2.1). Catalysed by glycine hydroxymethyltransferase: glyA (cce_3951).
Step 7: L-Serine + Glyoxylate <=> Hydroxypyruvate + Glycine (R00588, EC 2.6.1.45). Catalysed by alanine-glyoxylate transaminase / serine-glyoxylate transaminase / serine-pyruvate transaminase: cce_2871.
Step 8: Hydroxypyruvate => D-Glycerate. Reaction R01388 or R01392. No gene is listed for this step.
Step 9: D-Glycerate => 3-Phospho-D-glycerate. ATP + D-Glycerate <=> ADP + 3-Phospho-D-glycerate (R01514, EC 2.7.1.31). Catalysed by D-glycerate 3-kinase: cce_2521.
Step 10: From the product of step 7: Glycine => Ammonia. Glycine + Tetrahydrofolate + NAD+ <=> 5,10-Methylenetetrahydrofolate + Ammonia + CO2 + NADH + H+ (R01221, EC 1.4.1.27). Catalysed by glycine cleavage system P protein (glycine dehydrogenase): gcvP (cce_2609); dihydrolipoyl dehydrogenase: lpdA (cce_0735); glycine cleavage system T protein (aminomethyltransferase): gcvT (cce_4346); glycine cleavage system H protein: gcvH (cce_2643).

## Reaction sequence 2 (genes listed for only part of it)
Step 1: Acetyl-CoA + Oxaloacetate <=> Citrate. Citrate + CoA <=> Acetyl-CoA + H2O + Oxaloacetate (R00351, EC 2.3.3.1). Catalysed by citrate synthase: gltA (cce_1900).
Step 2: Citrate <=> cis-Aconitate. Citrate <=> cis-Aconitate + H2O (R01325, EC 4.2.1.3). Catalysed by aconitate hydratase 2 / 2-methylisocitrate dehydratase: acnB (cce_3280).
Step 3: cis-Aconitate <=> Isocitrate. Isocitrate <=> cis-Aconitate + H2O (R01900, EC 4.2.1.3). Catalysed by aconitate hydratase 2 / 2-methylisocitrate dehydratase: acnB.
Step 4: Isocitrate => Glyoxylate. Reaction R00479. No gene is listed for this step.
Step 5: Acetyl-CoA + Glyoxylate => (S)-Malate. Reaction R00472 or R00473 then R10612. No gene is listed for this step.
Step 6: (S)-Malate <=> Oxaloacetate. (S)-Malate + NAD+ <=> Oxaloacetate + NADH + H+ (R00342, EC 1.1.1.37). Catalysed by malate dehydrogenase: mdh (cce_1850).

## Further reactions
- Glycolate => Glyoxylate. Glycolate + Acceptor <=> Glyoxylate + Reduced acceptor (R00476, EC 1.1.99.14). Catalysed by glycolate dehydrogenase FAD-linked subunit: glcD; glycolate dehydrogenase FAD-binding subunit: glcE; glycolate dehydrogenase iron-sulfur subunit: glcF.
- L-Glutamate => L-Glutamine. ATP + L-Glutamate + Ammonia <=> ADP + Orthophosphate + L-Glutamine (R00253, EC 6.3.1.2). Catalysed by glutamine synthetase: glnA (cce_4432).
- L-Glutamine + 2-Oxoglutarate => L-Glutamate. 2 L-Glutamate + 2 Oxidized ferredoxin <=> L-Glutamine + 2-Oxoglutarate + 2 Reduced ferredoxin + 2 H+ (R00021, EC 1.4.7.1). Catalysed by glutamate synthase (ferredoxin): glsF (cce_4353).
- Acetate => Acetyl-CoA. ATP + Acetate + CoA <=> AMP + Diphosphate + Acetyl-CoA (R00235, EC 6.2.1.1). Catalysed by acetyl-CoA synthetase: acs (cce_2016).
- 4-Hydroxy-2-oxoglutarate <=> Pyruvate + Glyoxylate (R00470, EC 4.1.3.42). Catalysed by 2-dehydro-3-deoxyphosphogluconate aldolase / (4S)-4-hydroxy-2-oxoglutarate aldolase: cce_0591.
- N-Formylderivatives => Formate. 10-Formyltetrahydrofolate + H2O <=> Formate + Tetrahydrofolate (R00944, EC 3.5.1.10). Catalysed by formyltetrahydrofolate deformylase: purU (cce_0404).

Name of this pathway: Glyoxylate and dicarboxylate metabolism - Crocosphaera subtropica
KEGG pathway cyt00630
Class: Metabolism > Carbohydrate metabolism

## Modules complete in this genome
- Glycine cleavage system (M00621)
